Organism: Musa balbisiana. Proteins placed by automatic annotation (unreviewed entries).

Sub-pathway: CO(2) and NH(3) from urea (urease route)
Step 1 of 1: urease (EC 3.5.1.5). Genes: C4D60_Mb09t06970 (A0A4S8IGZ9)
  urea + 2 H2O + H(+) = hydrogencarbonate + 2 NH4(+) [RHEA:20557]

Pathway: urea degradation (nitrogen metabolism) in Musa balbisiana.
